Protein export - Corynebacterium qintianiae
KEGG pathway cqn03060
Organism: Corynebacterium qintianiae (Prokaryotes > Bacteria > Actinomycetota > Corynebacterium)
The steps and any description are KEGG's general ones. This genome's genes are matched to them by orthology.
Class: Genetic Information Processing > Folding, sorting and degradation

The protein export is the active transport of proteins from the cytoplasm to the exterior of the cell, or to the periplasmic compartment in Gram-negative bacteria. The sec dependent pathway is the general protein export system that transports newly synthesized proteins into or across the cell membrane. The translocation channel is formed from a conserved trimeric membrane protein complex, called the Sec61/SecY complex. The twin-arginine translocation (Tat) pathway is another protein transport system that transports folded proteins in bacteria, archaea, and chloroplasts. Many Tat systems comprise three functionally different membrane proteins, TatA, TatB, and TatC, but TatA and TatE seem to have overlapping functions, with TatA having by far the more important role.

Genes:
* secY (G7Y29_01720): preprotein translocase subunit SecY [K03076]
* secE (G7Y29_01430): preprotein translocase subunit SecE [K03073]
* secG (G7Y29_05700): preprotein translocase subunit SecG [K03075]
* secD (G7Y29_06040): protein translocase subunit SecD [K03072]
* yajC (G7Y29_06045): preprotein translocase subunit YajC [K03210]
* yidC (G7Y29_10195): membrane protein insertase YidC [K03217]
* yidC (G7Y29_10650): membrane protein insertase YidC [K03217]
* secA (G7Y29_02550): preprotein translocase subunit SecA [K03070; EC 7.4.2.8]
* secA2 (G7Y29_05245): accessory Sec system translocase SecA2 [K03070; EC 7.4.2.8]
* ffh (G7Y29_06915): signal recognition particle protein [K03106; EC 3.6.5.4]
* ffs (G7Y29_00610): signal recognition particle sRNA small type [K01983]
* ftsY (G7Y29_06930): signal recognition particle-docking protein FtsY [K03110]
* tatA (G7Y29_05385): Sec-independent protein translocase subunit TatA [K03116]
* tatB (G7Y29_04095): twin-arginine translocase subunit TatB [K03117]
* tatC (G7Y29_05380): twin-arginine translocase subunit TatC [K03118]
* lepB (G7Y29_06880): signal peptidase I [K03100; EC 3.4.21.89]
* lspA (G7Y29_07205): signal peptidase II [K03101; EC 3.4.23.36]
